Organism: Sorghum bicolor
Source: MapMan bin assignment (PLAZA 5.0)

Genes assigned to this bin (2):
- LOC8057070 (40S ribosomal protein S26)
- LOC8076999 (40S ribosomal protein S26)

MapMan bin: Protein biosynthesis > ribosome biogenesis > small ribosomal subunit (SSU) > SSU proteome > component RPS26
Identifier: 17.1.3.1.27
Parent bin: Protein biosynthesis > ribosome biogenesis > small ribosomal subunit (SSU) > SSU proteome
